L-valine biosynthesis in Swaminathania salitolerans

Class: Amino-acid biosynthesis. Proteins placed by automatic annotation (unreviewed entries).

Sub-pathway: L-valine from pyruvate
Step 1 of 4: acetolactate synthase (EC 2.2.1.6). Genes: ilvH (SSA02_15620, A0A511BPY8), SSA02_15630 (A0A511BPZ8)
  2 pyruvate + H(+) = (2S)-2-acetolactate + CO2 [RHEA:25249]
Step 2 of 4: ketol-acid reductoisomerase (NADP(+)) (EC 1.1.1.86); ketol-acid reductoisomerase [NAD(P)(+)] (EC 1.1.1.383). Genes: ilvC (SSA02_15610, A0A511BWM3)
  (2R)-2,3-dihydroxy-3-methylbutanoate + NADP(+) = (2S)-2-acetolactate + NADPH + H(+) [RHEA:22068]
  (2R,3R)-2,3-dihydroxy-3-methylpentanoate + NADP(+) = (S)-2-ethyl-2-hydroxy-3-oxobutanoate + NADPH + H(+) [RHEA:13493]
Step 3 of 4: dihydroxy-acid dehydratase (EC 4.2.1.9). Genes: ilvD (SSA02_12440, A0A511BP26)
  (2R)-2,3-dihydroxy-3-methylbutanoate = 3-methyl-2-oxobutanoate + H2O [RHEA:24809]
  (2R,3R)-2,3-dihydroxy-3-methylpentanoate = (S)-3-methyl-2-oxopentanoate + H2O [RHEA:27694]
Step 4 of 4: branched-chain-amino-acid transaminase (EC 2.6.1.42). Genes: ilvE1 (SSA02_16870, A0A511BSE7)
  L-isoleucine + 2-oxoglutarate = (S)-3-methyl-2-oxopentanoate + L-glutamate [RHEA:24801]
  L-valine + 2-oxoglutarate = 3-methyl-2-oxobutanoate + L-glutamate [RHEA:24813]
  L-leucine + 2-oxoglutarate = 4-methyl-2-oxopentanoate + L-glutamate [RHEA:18321]
